Gluconeogenesis in Meloidogyne hapla

Class: Carbohydrate biosynthesis. Proteins placed by automatic annotation (unreviewed entries).

Member: fructose-bisphosphatase (EC 3.1.3.11). Genes: A0A1I8B5P6
  beta-D-fructose 1,6-bisphosphate + H2O = beta-D-fructose 6-phosphate + phosphate [RHEA:11064]
Member: triose-phosphate isomerase (EC 5.3.1.1). Genes: A0A1I8BZE0
  D-glyceraldehyde 3-phosphate = dihydroxyacetone phosphate [RHEA:18585]
